Ubiquinone biosynthesis in Metallosphaera sedula DSM 5348

Genome GCA_000016605.1 (Crenarchaeota); 5 of 9 orthologous groups present.

- UbiA, 4-hydroxybenzoate polyprenyltransferase (COG0382; EC 2.5.1.39): Msed_1933 (ABP96073.1, 284 aa), Msed_2096 (ABP96236.1, 301 aa)
- UbiD, 3-polyprenyl-4-hydroxybenzoate decarboxylase catalytic subunit (COG0043; EC 4.1.1.98): Msed_1697 (ABP95852.1, 484 aa)
- UbiX, 3-polyprenyl-4-hydroxybenzoate decarboxylase partner subunit (COG0163; EC 2.5.1.129): Msed_2219 (ABP96357.1, 202 aa)
- AarF, Probable protein kinase of UbiI (COG0661): Msed_1295 (ABP95453.1, 485 aa)
- UbiG, 2-polyprenyl-6-hydroxyphenol methylase (COG2227; EC 2.1.1.222): Msed_0719 (ABP94894.1, 247 aa)
Not found in this genome: UbiC (COG3161), UbiH (COG0654), COQ7 (COG2941), COQ4 (COG5031)
